Siroheme biosynthesis in Thermoproteus uzoniensis 768-20

Class: Porphyrin-containing compound metabolism. Proteins placed by automatic annotation (unreviewed entries).

Sub-pathway: sirohydrochlorin from precorrin-2
Step 1 of 1: precorrin-2 dehydrogenase (EC 1.3.1.76). Genes: TUZN_1982 (F2L4T6)
  precorrin-2 + NAD(+) = sirohydrochlorin + NADH + 2 H(+) [RHEA:15613]
